# Vitamin B6 metabolism - Paracoccus ferrooxidans
KEGG pathway pfeo00750
Organism: Paracoccus ferrooxidans (Prokaryotes > Bacteria > Alphaproteobacteria > Paracoccus)
Derived from the reference map by orthology, which does not show that the pathway is active here.
Class: Metabolism > Metabolism of cofactors and vitamins

Pyridoxal phosphate biosynthesis, erythrose-4P => pyridoxal-P (module M00124, partly present)
Step 1: D-Erythrose 4-phosphate <=> 4-Phospho-D-erythronate. Reaction R01825. No gene is listed for this step.
Step 2: 4-Phospho-D-erythronate <=> 2-Oxo-3-hydroxy-4-phosphobutanoate. Reaction R04210. No gene is listed for this step.
Step 3: 2-Oxo-3-hydroxy-4-phosphobutanoate <=> O-Phospho-4-hydroxy-L-threonine. O-Phospho-4-hydroxy-L-threonine + 2-Oxoglutarate <=> 2-Oxo-3-hydroxy-4-phosphobutanoate + L-Glutamate (R05085, EC 2.6.1.52). Catalysed by phosphoserine aminotransferase: E3U26_04960.
Step 4: O-Phospho-4-hydroxy-L-threonine => 2-Amino-3-oxo-4-phosphonooxybutyrate. O-Phospho-4-hydroxy-L-threonine + NAD+ <=> 2-Amino-3-oxo-4-phosphonooxybutyrate + NADH + H+ (R05681, EC 1.1.1.262). Catalysed by 4-hydroxythreonine-4-phosphate dehydrogenase: pdxA (E3U26_12015).
Step 5: 2-Amino-3-oxo-4-phosphonooxybutyrate => 3-Amino-2-oxopropyl phosphate. 2-Amino-3-oxo-4-phosphonooxybutyrate <=> 3-Amino-2-oxopropyl phosphate + CO2 (R07406, EC 1.1.1.262). Catalysed by 4-hydroxythreonine-4-phosphate dehydrogenase: pdxA.
Step 6: 3-Amino-2-oxopropyl phosphate => Pyridoxine phosphate. 3-Amino-2-oxopropyl phosphate + 1-Deoxy-D-xylulose 5-phosphate <=> Pyridoxine phosphate + Orthophosphate + 2 H2O (R05838, EC 2.6.99.2). Catalysed by pyridoxine 5-phosphate synthase: E3U26_06810.
Step 7: Pyridoxine phosphate => Pyridoxal phosphate. Pyridoxine phosphate + Oxygen <=> Hydrogen peroxide + Pyridoxal phosphate (R00278, EC 1.4.3.5). Catalysed by pyridoxamine 5'-phosphate oxidase: pdxH (E3U26_11570).

Further reactions
- O-Phospho-4-hydroxy-L-threonine => 4-Hydroxy-L-threonine. O-Phospho-4-hydroxy-L-threonine + H2O <=> 4-Hydroxy-L-threonine + Orthophosphate (R05086, EC 4.2.3.1). Catalysed by threonine synthase: E3U26_19615.
- Pyridoxal => Pyridoxal phosphate. ATP + Pyridoxal <=> ADP + Pyridoxal phosphate (R00174, EC 2.7.1.35). Catalysed by pyridoxine kinase: E3U26_23250.
- Pyridoxine <=> Pyridoxal. Pyridoxine + Oxygen <=> Pyridoxal + Hydrogen peroxide (R01711, EC 1.4.3.5). Catalysed by pyridoxamine 5'-phosphate oxidase: pdxH.
- Pyridoxine => Pyridoxine phosphate. ATP + Pyridoxine <=> ADP + Pyridoxine phosphate (R01909, EC 2.7.1.35). Catalysed by pyridoxine kinase: E3U26_23250.
- Pyridoxamine phosphate => Pyridoxal phosphate. Pyridoxamine phosphate + H2O + Oxygen <=> Pyridoxal phosphate + Ammonia + Hydrogen peroxide (R00277, EC 1.4.3.5). Catalysed by pyridoxamine 5'-phosphate oxidase: pdxH.
- Pyridoxamine <=> Pyridoxal. Pyridoxamine + H2O + Oxygen <=> Pyridoxal + Ammonia + Hydrogen peroxide (R01710, EC 1.4.3.5). Catalysed by pyridoxamine 5'-phosphate oxidase: pdxH.
- Pyridoxamine => Pyridoxamine phosphate. ATP + Pyridoxamine <=> ADP + Pyridoxamine phosphate (R02493, EC 2.7.1.35). Catalysed by pyridoxine kinase: E3U26_23250.
